L-methionine biosynthesis via salvage pathway in Methanohalobium evestigatum Z-7303

Class: Amino-acid biosynthesis. Proteins placed by automatic annotation (unreviewed entries).

Sub-pathway: S-methyl-5-thio-alpha-D-ribose 1-phosphate from S-methyl-5'-thioadenosine (phosphorylase route)
Step 1 of 1: S-methyl-5'-thioadenosine phosphorylase (EC 2.4.2.28). Genes: mtnP (Metev_1688, D7EB10)
  S-methyl-5'-thioadenosine + phosphate = 5-(methylsulfanyl)-alpha-D-ribose 1-phosphate + adenine [RHEA:11852]
